A KEGG organism pathway
Organism: Mycolicibacterium neoaurum NRRL B-3805 (Prokaryotes > Bacteria > Actinomycetota > Mycolicibacterium)
Projected from a reference pathway through KEGG orthologs, so not all of it need apply to this organism.

[Reactions]
- L-Tyrosine <=> 3-(4-Hydroxyphenyl)pyruvate. L-Tyrosine + 2-Oxoglutarate <=> 3-(4-Hydroxyphenyl)pyruvate + L-Glutamate (R00734, EC 2.6.1.9). Catalysed by histidinol-phosphate aminotransferase: MyAD_00220, MyAD_13665, MyAD_17850.
- Prephenate => 3-(4-Hydroxyphenyl)pyruvate. Prephenate + NAD+ <=> 3-(4-Hydroxyphenyl)pyruvate + CO2 + NADH + H+ (R01728, EC 1.3.1.12). Catalysed by prephenate dehydrogenase: MyAD_00145.

This pathway is Novobiocin biosynthesis - Mycolicibacterium neoaurum NRRL B-3805.
KEGG pathway myn00401
Class: Metabolism > Biosynthesis of other secondary metabolites
